Organism: Glycine max
Source: MapMan bin assignment (PLAZA 5.0)

Genes assigned to this bin (4):
- LOC100801319 (probable signal peptidase complex subunit 1)
- LOC100526911 (probable signal peptidase complex subunit 1)
- LOC100777545 (probable signal peptidase complex subunit 1)
- LOC100797100 (probable signal peptidase complex subunit 1)

MapMan bin: Protein modification > targeting peptide maturation > endomembrane system > SPC endoplasmic signal peptidase complex > component SPCs1
Identifier: 18.11.1.1.2
Parent bin: Protein modification > targeting peptide maturation > endomembrane system > SPC endoplasmic signal peptidase complex
